Arginine biosynthesis in Keratinibaculum paraultunense KD-1

Genome GCF_016767175.1 (Tissierellia); 3 of 12 orthologous groups present.

- ArgA, N-acetylglutamate synthase (COG1246; EC 2.3.1.1): JL105_RS06415 (WP_132028786.1, 168 aa)
  L-glutamate + acetyl-CoA = N-acetyl-L-glutamate + CoA + H(+)
- ArgE, Acetylornithine deacetylase (COG0624; EC 3.5.1.16): JL105_RS00975 (WP_132025608.1, 465 aa), JL105_RS08510 (WP_132027421.1, 465 aa)
  N(2)-acetyl-L-ornithine + H2O = L-ornithine + acetate
- CarB, Carbamoylphosphate synthase large subunit (COG0458; EC 6.3.5.5): JL105_RS08025 (WP_202690482.1, 309 aa)
  hydrogencarbonate + L-glutamine + 2 ATP + H2O = carbamoyl phosphate + L-glutamate + 2 ADP + phosphate + 2 H(+)
Not found in this genome: ArgJ (COG1364), ArgB (COG0548), ArgC (COG0002), ArgD (COG0160), ArgD (COG4992), CarA (COG0505), ArgF (COG0078), ArgG (COG0137), ArgH (COG0165)
